Valine, leucine and isoleucine degradation - Affinundibacterium cyanobacteriorum
KEGG pathway ucy00280
Organism: Affinundibacterium cyanobacteriorum (Prokaryotes > Bacteria > Betaproteobacteria > Affinundibacterium)
Genes are placed on KEGG's reference pathway by orthology. The organism may not use every step.
Only part of this genome's gene assignments is listed here.
Class: Metabolism > Amino acid metabolism

Reactions
- [Dihydrolipoyllysine-residue (2-methylpropanoyl)transferase] S-(3-methylbutanoyl)dihydrolipoyllysine => 3-Methylbutanoyl-CoA + Enzyme N6-(dihydrolipoyl)lysine. 3-Methylbutanoyl-CoA + Enzyme N6-(dihydrolipoyl)lysine <=> CoA + [Dihydrolipoyllysine-residue (2-methylpropanoyl)transferase] S-(3-methylbutanoyl)dihydrolipoyllysine (R04097, EC 2.3.1.168). Catalysed by 2-oxoisovalerate dehydrogenase E2 component (dihydrolipoyl transacylase): RF679_16835.
- Enzyme N6-(dihydrolipoyl)lysine => Enzyme N6-(lipoyl)lysine. Enzyme N6-(dihydrolipoyl)lysine + NAD+ <=> Enzyme N6-(lipoyl)lysine + NADH + H+ (R07618, EC 1.8.1.4). Catalysed by dihydrolipoyl dehydrogenase: lpdA (RF679_07605), lpdA (RF679_09740), lpdA (RF679_16840).
- [Dihydrolipoyllysine-residue (2-methylpropanoyl)transferase] S-(2-methylbutanoyl)dihydrolipoyllysine => (S)-2-Methylbutanoyl-CoA + Enzyme N6-(dihydrolipoyl)lysine. (S)-2-Methylbutanoyl-CoA + Enzyme N6-(dihydrolipoyl)lysine <=> CoA + [Dihydrolipoyllysine-residue (2-methylpropanoyl)transferase] S-(2-methylbutanoyl)dihydrolipoyllysine (R03174, EC 2.3.1.168). Catalysed by 2-oxoisovalerate dehydrogenase E2 component (dihydrolipoyl transacylase): RF679_16835.
- 2-Methylbut-2-enoyl-CoA => (2S,3S)-3-Hydroxy-2-methylbutanoyl-CoA. (2S,3S)-3-Hydroxy-2-methylbutanoyl-CoA <=> 2-Methylbut-2-enoyl-CoA + H2O (R04204, EC 4.2.1.17). Catalysed by enoyl-CoA hydratase: RF679_03050.
- 2-Methylacetoacetyl-CoA => Propanoyl-CoA + Acetyl-CoA. Propanoyl-CoA + Acetyl-CoA <=> CoA + 2-Methylacetoacetyl-CoA (R00927, EC 2.3.1.16). Catalysed by acetyl-CoA acyltransferase: RF679_15355.
- Acetyl-CoA <=> Acetoacetyl-CoA. 2 Acetyl-CoA <=> CoA + Acetoacetyl-CoA (R00238, EC 2.3.1.16). Catalysed by acetyl-CoA acyltransferase: RF679_15355.
- [Dihydrolipoyllysine-residue (2-methylpropanoyl)transferase] S-(2-methylpropanoyl)dihydrolipoyllysine => 2-Methylpropanoyl-CoA + Enzyme N6-(dihydrolipoyl)lysine. 2-Methylpropanoyl-CoA + Enzyme N6-(dihydrolipoyl)lysine <=> CoA + [Dihydrolipoyllysine-residue (2-methylpropanoyl)transferase] S-(2-methylpropanoyl)dihydrolipoyllysine (R02662, EC 2.3.1.168). Catalysed by 2-oxoisovalerate dehydrogenase E2 component (dihydrolipoyl transacylase): RF679_16835.
- 2-Methylprop-2-enoyl-CoA => (S)-3-Hydroxyisobutyryl-CoA. 2-Methylprop-2-enoyl-CoA + H2O <=> (S)-3-Hydroxyisobutyryl-CoA (R04224, EC 4.2.1.17). Catalysed by enoyl-CoA hydratase: RF679_03050.
- 3-Methylcrotonyl-CoA <=> 3-Hydroxyisovaleryl-CoA. 3-Hydroxyisovaleryl-CoA <=> 3-Methylcrotonyl-CoA + H2O (R04137, EC 4.2.1.17). Catalysed by enoyl-CoA hydratase: RF679_03050.
- L-3-Aminoisobutanoate <=> (S)-Methylmalonate semialdehyde. L-Alanine + (S)-Methylmalonate semialdehyde <=> Pyruvate + L-3-Aminoisobutanoate (R04187, EC 2.6.1.18). Catalysed by beta-alanine--pyruvate transaminase: RF679_08915.

Modules complete in this genome
- Leucine degradation, leucine => acetoacetate + acetyl-CoA (M00036)
